Organism: Ostreibacterium oceani. Proteins placed by automatic annotation (unreviewed entries).

Sub-pathway: isopentenyl diphosphate from 1-deoxy-D-xylulose 5-phosphate
Step 1 of 6: 1-deoxy-D-xylulose-5-phosphate reductoisomerase (EC 1.1.1.267). Genes: dxr (GCU85_04825, A0A6N7EWU7)
  2-C-methyl-D-erythritol 4-phosphate + NADP(+) = 1-deoxy-D-xylulose 5-phosphate + NADPH + H(+) [RHEA:13717]
Step 2 of 6: 2-C-methyl-D-erythritol 4-phosphate cytidylyltransferase (EC 2.7.7.60). Genes: ispD (GCU85_02570, A0A6N7EVP6)
  2-C-methyl-D-erythritol 4-phosphate + CTP + H(+) = 4-CDP-2-C-methyl-D-erythritol + diphosphate [RHEA:13429]
Step 3 of 6: 4-(cytidine 5'-diphospho)-2-C-methyl-D-erythritol kinase (EC 2.7.1.148). Genes: ispE (GCU85_02195, A0A6N7F116)
  4-CDP-2-C-methyl-D-erythritol + ATP = 4-CDP-2-C-methyl-D-erythritol 2-phosphate + ADP + H(+) [RHEA:18437]
Step 4 of 6: 2-C-methyl-D-erythritol 2,4-cyclodiphosphate synthase (EC 4.6.1.12). Genes: ispF (GCU85_02565, A0A6N7EW15)
  4-CDP-2-C-methyl-D-erythritol 2-phosphate = 2-C-methyl-D-erythritol 2,4-cyclic diphosphate + CMP [RHEA:23864]
Step 5 of 6: (E)-4-hydroxy-3-methylbut-2-enyl-diphosphate synthase (flavodoxin) (EC 1.17.7.3). Genes: ispG (GCU85_04195, A0A6N7EZK1)
  (2E)-4-hydroxy-3-methylbut-2-enyl diphosphate + oxidized [flavodoxin] + H2O + 2 H(+) = 2-C-methyl-D-erythritol 2,4-cyclic diphosphate + reduced [flavodoxin] [RHEA:43604]
Step 6 of 6: 4-hydroxy-3-methylbut-2-enyl diphosphate reductase (EC 1.17.7.4). Genes: ispH (GCU85_07140, A0A6N7EY54)
  dimethylallyl diphosphate + 2 oxidized [2Fe-2S]-[ferredoxin] + H2O = (2E)-4-hydroxy-3-methylbut-2-enyl diphosphate + 2 reduced [2Fe-2S]-[ferredoxin] + 2 H(+) [RHEA:24825]
  isopentenyl diphosphate + 2 oxidized [2Fe-2S]-[ferredoxin] + H2O = (2E)-4-hydroxy-3-methylbut-2-enyl diphosphate + 2 reduced [2Fe-2S]-[ferredoxin] + 2 H(+) [RHEA:24488]

Pathway: isopentenyl diphosphate biosynthesis via DXP pathway (isoprenoid biosynthesis) in Ostreibacterium oceani.
